L-methionine biosynthesis via de novo pathway in Catalinimonas alkaloidigena

Class: Amino-acid biosynthesis. Proteins placed by automatic annotation (unreviewed entries).

Sub-pathway: L-homocysteine from O-succinyl-L-homoserine
Step 1 of 1. Genes: metZ (SAMN05421823_1106, A0A1G9Q1D8)
  O-succinyl-L-homoserine + hydrogen sulfide = L-homocysteine + succinate [RHEA:27826]

Sub-pathway: L-homoserine from L-aspartate
Step 1 of 3: aspartate kinase (EC 2.7.2.4). Genes: SAMN05421823_10353 (A0A1G9DAM5), SAMN05421823_103705 (A0A1G9F8E6)
  L-aspartate + ATP = 4-phospho-L-aspartate + ADP [RHEA:23776]
Step 1 of 3: aspartate kinase (EC 2.7.2.4); homoserine dehydrogenase (EC 1.1.1.3). Genes: SAMN05421823_101255 (A0A1G8X5R3)
  L-aspartate + ATP = 4-phospho-L-aspartate + ADP [RHEA:23776]
  L-homoserine + NAD(+) = L-aspartate 4-semialdehyde + NADH + H(+) [RHEA:15757]
  L-homoserine + NADP(+) = L-aspartate 4-semialdehyde + NADPH + H(+) [RHEA:15761]
Step 2 of 3: aspartate-semialdehyde dehydrogenase (EC 1.2.1.11). Genes: asd (SAMN05421823_11034, A0A1G9Q4Y8)
  L-aspartate 4-semialdehyde + phosphate + NADP(+) = 4-phospho-L-aspartate + NADPH + H(+) [RHEA:24284]
Step 3 of 3: homoserine dehydrogenase (EC 1.1.1.3). Genes: SAMN05421823_103216 (A0A1G9DQM8)
  L-homoserine + NADP(+) = L-aspartate 4-semialdehyde + NADPH + H(+) [RHEA:15761]

Sub-pathway: L-methionine from L-homocysteine (MetE route)
Step 1 of 1: 5-methyltetrahydropteroyltriglutamate--homocysteine S-methyltransferase (EC 2.1.1.14). Genes: metE (SAMN05421823_11490, A0A1G9TQG3)
  5-methyltetrahydropteroyltri-L-glutamate + L-homocysteine = tetrahydropteroyltri-L-glutamate + L-methionine [RHEA:21196]

Sub-pathway: L-methionine from L-homocysteine (MetH route)
Step 1 of 1: methionine synthase (EC 2.1.1.13). Genes: SAMN05421823_101522 (A0A1G8Y140)
  (6S)-5-methyl-5,6,7,8-tetrahydrofolate + L-homocysteine = (6S)-5,6,7,8-tetrahydrofolate + L-methionine [RHEA:11172]

Sub-pathway: O-acetyl-L-homoserine from L-homoserine
Step 1 of 1: homoserine O-acetyltransferase (EC 2.3.1.31). Genes: metXA (SAMN05421823_103217, A0A1G9DQP3)
  L-homoserine + acetyl-CoA = O-acetyl-L-homoserine + CoA [RHEA:13701]
